Bile acid biosynthesis in Felis catus (part 2 of 2)
Subsystem of 9685 (GEMsforTrophicLevels), a genome-scale metabolic model of Felis catus. It holds 216 reactions and 79 genes.

reaction | equation | compartment | EC | gene rule | PMID
HMR_1716 | chenodeoxycholoyl-CoA + H2O -> chenodiol + CoA + H+ | peroxisome | 3.1.2.2 | ENSFCAG00000006323 or ENSFCAG00000025396 or ENSFCAG00000034073 | 11673457, 11454857, 10944470, 10817395
HMR_1720 | chenodeoxycholoyl-CoA + taurine -> CoA + taurochenodeoxycholate | peroxisome | 2.3.1.65 | ENSFCAG00000025396 | 12810727, 6884990
Bile Acid Coenzyme A: Amino Acid N-Acyltransferase | chenodeoxycholoyl-CoA + glycine -> CoA + glycochenodeoxycholate | peroxisome | 2.3.1.65 | ENSFCAG00000025396 | -
Hydroxysteroid (17-Beta) Dehydrogenase 4 | (24R,25R)3alpha,7alpha,24-trihydroxy-5beta-cholestanoyl-CoA + 2 H+ + 2 NADPH + O2 -> 3alpha,7alpha-dihydroxy-5beta-cholest-24-enoyl-CoA + 3 H2O + 2 NADP+ | peroxisome | - | ENSFCAG00000008425 | -
Acyl-Coenzyme A Oxidase 2, Branched Chain | 3alpha,7alpha-dihydroxy-5beta-cholest-24-enoyl-CoA + FADH2 + 0.5 O2 -> (24R,25R)3alpha,7alpha,24-trihydroxy-5beta-cholestanoyl-CoA + FAD | peroxisome | 1.3.3.6 | ENSFCAG00000002210 | 11181649
Peroxisomal Thiolase 2 | 7 3alpha,7alpha-dihydroxy-5beta-cholest-24-enoyl-CoA + 3 CO2 + 8 CoA + 2 H2O -> 8 propanoyl-CoA + 7 Chenodeoxyglycocholoyl Coenzyme A | peroxisome | 2.7.7.4 | ENSFCAG00000026485 | 1703300
Bile Acid Coenzyme A: Amino Acid N-Acyltransferase | glycine + Chenodeoxyglycocholoyl Coenzyme A -> CoA + glycochenodeoxycholate | peroxisome | 2.3.1.65 | ENSFCAG00000025396 | -
Alpha-Methylacyl Coenzyme A Racemase (Reductase) | 25(R)DHCA-CoA + 0.5 O2 -> 3alpha,7alpha-dihydroxy-5beta-cholest-24-enoyl-CoA + H2O | peroxisome | 5.1.99.4 | ENSFCAG00000019309 | -
Propionyl Coenzyme A C2-Trimethyltridecanoyltransferase | 25(R)DHCA-CoA + CoA + O2 -> chenodeoxycholoyl-CoA + H2O + propanoyl-CoA | peroxisome | 2.3.1.154 | ENSFCAG00000026485 | 10706581
HMR_1727 | AMP + chenodeoxycholoyl-CoA + PPi <-> ATP + chenodiol + CoA | endoplasmic reticulum | 6.2.1.7 | ENSFCAG00000003754 or ENSFCAG00000011025 | 10749848, 10884298, 15026425, 438652, 6173037
HMR_1730 | H2O + sulfochenodeoxycholate -> chenodiol + H+ + sulfate | cytosol | 3.1.6.2 | ENSFCAG00000024019 | 1606923, 10049998
HMR_1726 | AMP + chenodeoxycholoyl-CoA + PPi <-> ATP + chenodiol + CoA | cytosol | 6.2.1.7 | ENSFCAG00000003754 or ENSFCAG00000011025 | 10749848, 10884298, 15026425, 438652, 6173037
Cholesterol 24-Hydroxylase | cholesterol + H+ + NADPH + O2 -> 24-hydroxycholesterol + H2O + NADP+ | cytosol | 1.14.13.98 | ENSFCAG00000001352 | 14640697, 10377398
24-Hydroxycholesterol 7Alpha-Hydroxylase | 24-hydroxycholesterol + H+ + NADPH + O2 -> cholest-5-ene-3beta,7alpha,24(S)-triol + H2O + NADP+ | cytosol | 1.14.13.99 | ENSFCAG00000011052 | 10748047
Cholest-5-Ene-3Beta, 7Alpha-Diol 3Beta-Dehydrogenase | cholest-5-ene-3beta,7alpha,24(S)-triol + NAD+ -> 4-cholesten-7alpha,24(S)-diol-3-one + H+ + NADH | cytosol | 1.1.1.181 | ENSFCAG00000002594 | 12679481, 11067870
7Alpha-Hydroxycholest-4-En-3-One 12Alpha-Hydroxylase | 4-cholesten-7alpha,24(S)-diol-3-one + H+ + NADPH + O2 -> 4-cholesten-7alpha,12alpha,24(S)-triol-3-one + H2O + NADP+ | cytosol | 1.14.13.95 | ENSFCAG00000028583 | 10051404
Delta4-3-Oxosteroid 5Beta-Reductase | 4-cholesten-7alpha,12alpha,24(S)-triol-3-one + H+ + NADPH -> 5beta-cholestan-7alpha,12alpha,24(S)-triol-3-one + NADP+ | cytosol | 1.3.1.3 | ENSFCAG00000006510 | 7508385
Delta4-3-Oxosteroid 5Beta-Reductase | 4-cholesten-7alpha,24(S)-diol-3-one + H+ + NADPH -> 5beta-cholestan-7alpha,24(S)-diol-3-one + NADP+ | cytosol | 1.3.1.3 | ENSFCAG00000006510 | 7508385
Cholestanetriol 26-Monooxygenase | 5beta-cholestan-3alpha,7alpha,12alpha,24(S)-tetrol + H+ + NADPH + O2 -> 5beta-cholestan-3alpha,7alpha,12alpha,24(S),27-pentol + H2O + NADP+ | mitochondria | 1.14.13.15 | ENSFCAG00000007063 | 1708392, 2019602, 9660774
Cholestanetriol 26-Monooxygenase | 5beta-cholestan-3alpha,7alpha,12alpha,24(S),27-pentol + H+ + NADPH + O2 -> 3alpha,7alpha,12alpha,24(S)-tetrahydroxy-5beta-cholestan-27-al + 2 H2O + NADP+ | mitochondria | 1.14.13.15 | ENSFCAG00000007063 | 1708392, 9660774
Cholestanetriol 26-Monooxygenase | 3alpha,7alpha,12alpha,24(S)-tetrahydroxy-5beta-cholestan-27-al + NADPH + O2 -> H2O + NADP+ + tetraHCA | mitochondria | 1.14.13.15 | ENSFCAG00000007063 | 1708392, 9660774
Cholestanetriol 26-Monooxygenase | 5beta-cholestan-3alpha,7alpha,24(S)-triol + H+ + NADPH + O2 -> 5beta-cholestan-3alpha,7alpha,24(S),27-tetrol + H2O + NADP+ | mitochondria | 1.14.13.15 | ENSFCAG00000007063 | 1708392, 2019602, 9660774
Cholestanetriol 26-Monooxygenase | 5beta-cholestan-3alpha,7alpha,24(S),27-tetrol + H+ + NADPH + O2 -> 3alpha,7alpha,24(S)-trihydroxy-5beta-cholestan-27-al + 2 H2O + NADP+ | mitochondria | 1.14.13.15 | ENSFCAG00000007063 | 1708392, 9660774
Cholestanetriol 26-Monooxygenase | 3alpha,7alpha,24(S)-trihydroxy-5beta-cholestan-27-al + NADPH + O2 -> 3,7,24THCA + H2O + NADP+ | mitochondria | 1.14.13.15 | ENSFCAG00000007063 | 1708392, 9660774
Cholate Coenzyme A Ligase | ATP + CoA + tetraHCA -> 25(R)TetraHCA-CoA + AMP + PPi | cytosol | 6.2.1.7 | ENSFCAG00000003754 or ENSFCAG00000011025 | 10479480, 10749848, 11980911
Cholate Coenzyme A Ligase | 3,7,24THCA + ATP + CoA -> 3,7,24THCA-CoA + AMP + PPi | cytosol | 6.2.1.7 | ENSFCAG00000003754 or ENSFCAG00000011025 | 10479480, 10749848, 11980911
Alpha-Methylacyl Coenzyme A Racemase | 25(R)TetraHCA-CoA -> (24R,25R)3alpha,7alpha,12alpha,24-tetrahydroxy-5beta-cholestanoyl-CoA | peroxisome | 5.1.99.4 | ENSFCAG00000019309 | 7649182, 11060344, 10655068
Alpha-Methylacyl Coenzyme A Racemase | 3,7,24THCA-CoA -> (24R,25R)3alpha,7alpha,24-trihydroxy-5beta-cholestanoyl-CoA | peroxisome | 5.1.99.4 | ENSFCAG00000019309 | 7649182, 11060344, 10655068
Cholestanetriol 26-Monooxygenase | cholesterol + H+ + NADPH + O2 -> 27-hydroxycholesterol + H2O + NADP+ | mitochondria | 1.14.13.15 | ENSFCAG00000007063 | 1708392
25/26-Hydroxycholesterol 7Alpha-Hydroxylase | 27-hydroxycholesterol + H+ + NADPH + O2 -> cholest-5-ene-3beta,7alpha,27-triol + H2O + NADP+ | cytosol | 1.14.13.100 | ENSFCAG00000010211 | 10588945
Cholest-5-Ene-3Beta, 7Alpha-Diol 3Beta-Dehydrogenase | cholest-5-ene-3beta,7alpha,27-triol + NAD+ -> 4-cholesten-7alpha,27-diol-3-one + H+ + NADH | cytosol | 1.1.1.181 | ENSFCAG00000002594 | 12679481, 11067870
7Alpha-Hydroxycholest-4-En-3-One 12Alpha-Hydroxylase | 4-cholesten-7alpha,27-diol-3-one + H+ + NADPH + O2 -> 4-cholesten-7alpha,12alpha,27-triol-3-one + H2O + NADP+ | cytosol | 1.14.13.95 | ENSFCAG00000028583 | 10051404
Delta4-3-Oxosteroid 5Beta-Reductase | 4-cholesten-7alpha,12alpha,27-triol-3-one + H+ + NADPH -> 5beta-cholestan-7alpha,12alpha,27-triol-3-one + NADP+ | cytosol | 1.3.1.3 | ENSFCAG00000006510 | 7508385
Delta4-3-Oxosteroid 5Beta-Reductase | 4-cholesten-7alpha,27-diol-3-one + H+ + NADPH -> 5beta-cholestan-7alpha,27-diol-3-one + NADP+ | cytosol | 1.3.1.3 | ENSFCAG00000006510 | 7508385
RE2632 | cholest-5-ene-3beta,7alpha,27-triol + H+ + 2 NADPH + 2 O2 -> 3 H2O + 2 NADP+ + 3beta,7alpha-dihydroxy-5-cholestenoate | cytosol | 2.1.1.13 | - | 9660774
RE1829 | NADP+ + 3beta,7alpha-dihydroxy-5-cholestenoate <-> H+ + NADPH + 7alpha-hydroxy-3-oxo-4-cholestenoic acid | cytosol | - | - | 9660774
HMR_1776 | cholesterol + H+ + NADPH + O2 -> 25-hydroxycholesterol + H2O + NADP+ | endoplasmic reticulum | 1.14.99.38 | ENSFCAG00000001947 | 9852097
HMR_1777 | 25-hydroxycholesterol + H+ + NADPH + O2 -> cholest-5-ene-3beta,7alpha,25-triol + H2O + NADP+ | endoplasmic reticulum | 1.14.13.100 | ENSFCAG00000010211 | 10588945
HMR_1778 | 7alpha,25-dihydroxy-4-cholesten-3-one + H+ + NADH <-> cholest-5-ene-3beta,7alpha,25-triol + NAD+ | endoplasmic reticulum | - | ENSFCAG00000002594 | -
Cholesterol 25-Hydroxylase | cholesterol + H+ + NADPH + O2 -> 20-hydroxycholesterol + H2O + NADP+ | endoplasmic reticulum | 1.14.99.38 | ENSFCAG00000001947 | 9852097
HMR_1784 | cholesterol + H+ + NADPH + O2 -> 26-hydroxycholesterol + H2O + NADP+ | mitochondria | 1.14.99.38 | ENSFCAG00000001947 | 9852097
HMR_1790 | 26-hydroxycholesterol + NADP+ <-> 3beta-hydroxy-5-cholestenal + H+ + NADPH | mitochondria | 1.14.13.15 | ENSFCAG00000007063 | 9660774
HMR_1792 | 3beta-hydroxy-5-cholestenal + H2O + NADP+ <-> 3beta-hydroxy-5-cholestene-27-oate + 2 H+ + NADPH | mitochondria | 1.14.13.15 | ENSFCAG00000007063 | 9660774
HMR_1794 | 3beta-hydroxy-5-cholestene-27-oate + H+ + NADPH + O2 -> 3beta,7alpha-dihydroxy-5-cholestenoate + H2O + NADP+ | mitochondria | 1.14.13.15 | ENSFCAG00000007063 | 9660774
HMR_1796 | 3beta,7alpha-dihydroxy-5-cholestenoate + NADP+ -> 7alpha-hydroxy-3-oxo-4-cholestenoic acid + H+ + NADPH | mitochondria | 1.14.13.15 | ENSFCAG00000007063 | 9660774
HMR_1798 | 26-hydroxycholesterol + H+ + NADPH + O2 -> cholest-5-ene-3beta,7alpha,27-triol + H2O + NADP+ | mitochondria | 1.14.13.- | ENSFCAG00000007063 or ENSFCAG00000013762 or ENSFCAG00000047986 | 11181760, 11067870, 11454857
HMR_1800 | cholest-5-ene-3beta,7alpha,27-triol + H+ + 2 NADPH + 2 O2 -> 3beta,7alpha-dihydroxy-5-cholestenoate + 3 H2O + 2 NADP+ | mitochondria | 1.14.13.15 | ENSFCAG00000007063 | 9660774
RE2814 | 26-hydroxycholesterol + NAD+ <-> H+ + NADH + 7alpha-hydroxycholest-4-en-3-one | mitochondria | 3.5.1.14 | - | -
3Alpha-Hydroxysteroid 3-Dehydrogenase (Si-Specific) | 5beta-cholestane-3alpha,7alpha-diol + 2 NADP+ <-> 2 H+ + 2 NADPH + 7alpha-hydroxycholest-4-en-3-one | mitochondria | 1.1.1.50 | - | 11454857
Cholesterol 25-Hydroxylase | cholesterol + H+ + NADPH + O2 -> 26-hydroxycholesterol + H2O + NADP+ | endoplasmic reticulum | 1.14.99.38 | ENSFCAG00000001947 | 9852097
HMR_1787 | 26-hydroxycholesterol + NAD+ -> 7alpha-hydroxycholest-4-en-3-one + H+ + NADH | endoplasmic reticulum | - | - | -
Oxysterol 7Alpha-Hydroxylase | 26-hydroxycholesterol + H+ + NADPH + O2 -> H2O + NADP+ + cholest-5-ene-3beta,7alpha,27-triol | endoplasmic reticulum | 1.14.13.17 | ENSFCAG00000010211 | -
Cholesterol 25-Hydroxylase | cholesterol + H+ + NADPH + O2 -> 26-hydroxycholesterol + H2O + NADP+ | cytosol | 1.14.99.38 | ENSFCAG00000001947 | 9852097
HMR_1797 | 26-hydroxycholesterol + H+ + NADPH + O2 -> cholest-5-ene-3beta,7alpha,27-triol + H2O + NADP+ | cytosol | 1.14.13.- | ENSFCAG00000007063 or ENSFCAG00000013762 or ENSFCAG00000047986 | 11181760, 11067870, 11454857
RE1827 | 26-hydroxycholesterol + NADP+ <-> H+ + NADPH + 3beta-hydroxy-5-cholestenal | cytosol | 5.3.3.1 | - | 9660774
RE1830 | H2O + NADP+ + 3beta-hydroxy-5-cholestenal <-> 2 H+ + NADPH + 3beta-hydroxy-5-cholestene-27-oate | cytosol | 1.14.13.67 | - | 9660774
RE1828 | H+ + NADPH + O2 + 3beta-hydroxy-5-cholestene-27-oate -> H2O + NADP+ + 3beta,7alpha-dihydroxy-5-cholestenoate | cytosol | - | - | 9660774
HMR_1810 | 5beta-cholestan-3alpha,7alpha,12alpha-triol + H+ + NADPH + O2 -> 5beta-cholestane-3alpha,7alpha,12alpha,25-tetrol + H2O + NADP+ | endoplasmic reticulum | 1.14.13.67 | ENSFCAG00000023135 or ENSFCAG00000040455 or ENSFCAG00000046713 | 11454857, 9931427, 10706592
HMR_1811 | 5beta-cholestane-3alpha,7alpha,12alpha,25-tetrol + H+ + NADPH + O2 -> 5beta-cholestane-3alpha,7alpha,12alpha,24s,25-pentol + H2O + NADP+ | endoplasmic reticulum | 1.14.13.15 | ENSFCAG00000007063 | 11454857
HMR_1813 | 3alpha,7alpha,12alpha,25-tetrahydroxy-5beta-cholestane-24-one + H+ + NADPH <-> 5beta-cholestane-3alpha,7alpha,12alpha,24s,25-pentol + NADP+ | endoplasmic reticulum | 1.1.1.- | ENSFCAG00000002265 or ENSFCAG00000002594 or ENSFCAG00000005005 or ENSFCAG00000005625 or ENSFCAG00000006270 or ENSFCAG00000006986 or ENSFCAG00000007367 or ENSFCAG00000009095 or ENSFCAG00000011837 or ENSFCAG00000014092 or ENSFCAG00000014982 or ENSFCAG00000015372 or ENSFCAG00000022130 or ENSFCAG00000022133 or ENSFCAG00000024343 or ENSFCAG00000024693 or ENSFCAG00000027537 or ENSFCAG00000030053 or ENSFCAG00000030181 or ENSFCAG00000030280 or ENSFCAG00000032766 | 9931427, 10706592
HMR_1815 | 5beta-cholestane-3alpha,7alpha,12alpha,25-tetrol + H+ + NADPH + O2 -> 5beta-cholestane-3alpha,7alpha,12alpha,23,25-pentol + H2O + NADP+ | endoplasmic reticulum | 1.14.13.67 | ENSFCAG00000023135 or ENSFCAG00000040455 or ENSFCAG00000046713 | 10706592, 11454857, 9931427
HMR_1817 | 5beta-cholestane-3alpha,7alpha,12alpha,25-tetrol + H+ + NADPH + O2 -> 5beta-cholestane-3alpha,7alpha,12alpha,24r,25-pentol + H2O + NADP+ | endoplasmic reticulum | 1.14.13.67 | ENSFCAG00000023135 or ENSFCAG00000040455 or ENSFCAG00000046713 | 11454857, 9931427, 10706592
HMR_1819 | 5beta-cholestane-3alpha,7alpha,12alpha,25-tetrol + H+ + NADPH + O2 -> 5beta-cholestane-3alpha,7alpha,12alpha,25,27-pentol + H2O + NADP+ | endoplasmic reticulum | 1.14.13.67 | ENSFCAG00000023135 or ENSFCAG00000040455 or ENSFCAG00000046713 | 11454857, 9931427, 10706592
HMR_1831 | cholate + H2O + NADP+ -> 3alpha,12alpha-dihydroxy-5beta-cholanate + H+ + NADPH + O2 | endoplasmic reticulum | 1.14.13.17 | ENSFCAG00000008003 | 12393855, 11344576
HMR_1833 | 3alpha,12alpha-dihydroxy-5beta-cholanate + ATP + CoA <-> AMP + deoxycholoyl-CoA + PPi | endoplasmic reticulum | 6.2.1.7 | ENSFCAG00000003754 or ENSFCAG00000011025 | 6639941
HMR_1837 | CoA + H+ + taurodeoxycholate <-> deoxycholoyl-CoA + taurine | peroxisome | 2.3.1.65 | ENSFCAG00000025396 | 11980911, 10884298
HMR_1842 | AMP + H+ + PPi + taurolithocholate <-> ATP + lithocholate + taurine | peroxisome | 6.2.1.-, 2.3.1.65 | ENSFCAG00000025396 | 11980911
HMR_1845 | AMP + glycolithocholate + H+ + PPi <-> ATP + glycine + lithocholate | peroxisome | 6.2.1.-, 2.3.1.65 | ENSFCAG00000025396 | 11980911
HMR_1840 | H+ + lithocholate + NADPH + O2 -> 3alpha,12alpha-dihydroxy-5beta-cholanate + H2O + NADP+ | endoplasmic reticulum | 1.14.13.95 | ENSFCAG00000028583 | 11980911
HMR_3908 | cysteine + O2 -> 3-sulfinoalanine + 2 H+ | cytosol | 1.13.11.20 | ENSFCAG00000031576 | 7524679
HMR_3910 | 3-sulfinoalanine + 2 H+ -> CO2 + hypotaurine | cytosol | 4.1.1.15, 4.1.1.29 | ENSFCAG00000002337 or ENSFCAG00000007099 or ENSFCAG00000013234 | 1516767, 6128735, 6956856
HMR_8063 | 2 3-sulfinoalanine + 2 H+ + O2 -> 2 L-cysteate | cytosol | - | - | -
HMR_8065 | H+ + L-cysteate -> CO2 + taurine | cytosol | 4.1.1.15, 4.1.1.29 | ENSFCAG00000002337 or ENSFCAG00000007099 or ENSFCAG00000013234 | -
HMR_4679 | cysteamine + O2 -> H+ + hypotaurine | cytosol | 1.13.11.19 | ENSFCAG00000029405 | 17153586, 17581819, 3657558
HMR_8064 | 2 3-sulfinoalanine + 2 H+ + O2 -> 2 L-cysteate | mitochondria | - | - | -
Cytochrome P450, Family 46, Subfamily A, Polypeptide 1 | cholesterol + H+ + NADPH + O2 -> H2O + NADP+ + 24-hydroxycholesterol | endoplasmic reticulum | 1.14.13.98 | ENSFCAG00000001352 | -
Oxysterol 7-Alpha-Hydroxylase | H+ + NADPH + O2 + 24-hydroxycholesterol -> H2O + NADP+ + cholest-5-ene-3beta,7alpha,24(S)-triol | endoplasmic reticulum | 1.14.13.15 | ENSFCAG00000011052 | -
Steroid Delta-Isomerase | NAD+ + 7alpha-hydroxycholesterol <-> 7alpha-hydroxycholest-4-en-3-one + H+ + NADH | cytosol | 5.3.3.1 | - | 10599696, 11067870, 11454857, 1401999
HMR_1673 | 7alpha-hydroxycholest-4-en-3-one + H+ + NADPH -> 7alpha-hydroxy-5beta-cholestan-3-one + NADP+ | cytosol | 1.3.1.3, 1.3.99.6 | ENSFCAG00000006510 | 7508385
Quinine 3-Monooxygenase | 5beta-cholestan-3alpha,7alpha,12alpha-triol + H+ + NADPH + O2 -> H2O + NADP+ + 5beta-cholestane-3alpha,7alpha,12alpha,25-tetrol | cytosol | 1.14.13.67 | - | 10706592, 11454857, 9931427
Quinine 3-Monooxygenase | H+ + NADPH + O2 + 5beta-cholestane-3alpha,7alpha,12alpha,25-tetrol -> H2O + NADP+ + 5beta-cholestane-3alpha,7alpha,12alpha,23,25-pentol | cytosol | 1.14.13.67 | - | 10706592, 11454857, 9931427
Quinine 3-Monooxygenase | H+ + NADPH + O2 + 5beta-cholestane-3alpha,7alpha,12alpha,25-tetrol -> H2O + NADP+ + 5beta-cholestane-3alpha,7alpha,12alpha,24r,25-pentol | cytosol | 1.14.13.67 | - | 10706592, 11454857, 9931427
Quinine 3-Monooxygenase | H+ + NADPH + O2 + 5beta-cholestane-3alpha,7alpha,12alpha,25-tetrol -> H2O + NADP+ + 5beta-cholestane-3alpha,7alpha,12alpha,25,27-pentol | cytosol | 1.14.13.67 | - | 10706592, 11454857, 9931427
RE1826 | 5beta-cholestane-3alpha,7alpha-diol + H+ + NADPH + O2 -> H2O + NADP+ + 5beta-cholestane-3alpha,7alpha,27-triol | cytosol | 1.1.1.1 | - | 11454857
RE1804 | NAD+ + 5beta-cholestane-3alpha,7alpha,27-triol <-> 3alpha,7alpha-dihydroxy-5beta-cholestan-26-al + H+ + NADH | cytosol | 1.5.3.11 | - | 9660774
HMR_1692 | 3alpha,7alpha-dihydroxy-5beta-cholestan-26-al + H2O + NAD+ <-> 3alpha,7alpha-dihydroxy-5beta-cholestanate + 2 H+ + NADH | cytosol | 1.2.1.3 | ENSFCAG00000002741 or ENSFCAG00000004312 or ENSFCAG00000022000 or ENSFCAG00000025303 or ENSFCAG00000031152 | 11182138, 8155713, 9538213
HMR_1697 | 3alpha,7alpha-dihydroxy-5beta-cholestanate + ATP + CoA -> 25(R)DHCA-CoA + AMP + PPi | cytosol | 6.2.1.28, 6.2.1.7 | ENSFCAG00000003754 or ENSFCAG00000011025 | 10479480, 10749848, 11980911
Propionyl Coenzyme A C2-Trimethyltridecanoyltransferase | 25(R)DHCA-CoA + CoA + O2 -> chenodeoxycholoyl-CoA + H2O + propanoyl-CoA | cytosol | 2.3.1.154 | - | 10706581
HMR_1718 | chenodeoxycholoyl-CoA + H2O -> chenodiol + CoA + H+ | cytosol | 3.1.2.2 | ENSFCAG00000006323 or ENSFCAG00000025396 or ENSFCAG00000034073 | 11673457, 11454857, 10944470, 10817395
RE1807 | 3alpha,7alpha-dihydroxy-5beta-cholestan-26-al + H2O + NADP+ <-> 3alpha,7alpha-dihydroxy-5beta-cholestanate + 2 H+ + NADPH | cytosol | 5.3.3.8 | - | 9660774
RE2633 | NADP+ + 5beta-cholestane-3alpha,7alpha,12alpha,24s,25-pentol <-> H+ + NADPH + 3alpha,7alpha,12alpha,25-tetrahydroxy-5beta-cholestane-24-one | cytosol | 1.11.1.7 | - | 10706592, 9931427
Aldehyde Dehydrogenase (NAD+) | 3alpha,7alpha,12alpha-trihydroxy-5beta-cholestanate + 2 H+ + NADH <-> H2O + NAD+ + 3alpha,7alpha,12alpha-trihydroxy-5beta-cholestan-27-al | endoplasmic reticulum | 1.2.1.3 | ENSFCAG00000005186 or ENSFCAG00000025303 | 1591235
Formation of 7-Ketolithocholate | H+ + NADPH + O2 + Chenodeoxycholate -> 2 H2O + NADP+ + 7-Ketolithocholate | cytosol | - | - | 11344576, 6631218
Formation of Ursodeoxycholate | H+ + NADPH + 7-Ketolithocholate -> NADP+ + ursodeoxycholate | cytosol | - | - | 11344576, 6631218
Formation of Ursodeoxycholyl Coa | ATP + CoA + ursodeoxycholate -> AMP + PPi + Ursodeoxycholyl Coenzyme A | cytosol | - | - | 11344576, 6631218
HMR_10128 | ATP + CoA + ursodeoxycholate -> AMP + PPi + ursodeoxycholoyl-CoA | cytosol | - | - | -
HMR_10129 | H2O + ursodeoxycholoyl-CoA -> CoA + H+ + ursodeoxycholate | cytosol | - | - | -
3-dehydro-chenodehydroxycholic acid formation | H+ + NADPH + O2 + Chenodeoxycholate -> 2 H2O + NADP+ + 3-Dehydrochenodeoxychollyc acid; 7oxo-3alpha-hydroxy-5beta-cholan-24-oic acid | cytosol | 1.14.13.97 | ENSFCAG00000023135 or ENSFCAG00000040455 or ENSFCAG00000046713 | 15708356, 17263554
Chenodeoxycholic acid 6alpha-hydroxylase | H+ + NADPH + O2 + Chenodeoxycholate -> H2O + NADP+ + Hyocholic acid; gamma-Muricholate | cytosol | 1.14.13.97 | ENSFCAG00000023135 or ENSFCAG00000040455 or ENSFCAG00000046713 | 10216279, 17263554
HMR_10080 | ATP + CoA + alpha-muricholic acid -> AMP + PPi + alpha-muricholoyl-CoA | cytosol | - | - | 17404808, 19498215
HMR_10092 | H2O + alpha-muricholoyl-CoA -> CoA + H+ + alpha-muricholic acid | cytosol | - | - | 12810727, 6884990
HMR_10094 | ATP + CoA + beta-muricholic acid -> AMP + PPi + beta-muricholoyl-CoA | cytosol | 6.2.1.7 | - | 12810727, 6884990
HMR_10095 | H2O + beta-muricholoyl-CoA -> CoA + H+ + beta-muricholic acid | cytosol | - | - | 12810727, 6884990
HMR_10097 | ATP + CoA + omega-muricholic acid -> AMP + PPi + omega-muricholoyl-CoA | cytosol | 6.2.1.7 | - | 12810727, 6884990
HMR_10098 | H2O + omega-muricholoyl-CoA -> CoA + H+ + omega-muricholic acid | cytosol | - | - | 12810727, 6884990
HMR_10105 | ATP + CoA + hyocholic acid -> AMP + PPi + hyocholoyl-CoA | cytosol | 6.2.1.7 | - | 12810727, 6884990
HMR_10106 | H2O + hyocholoyl-CoA -> CoA + H+ + hyocholic acid | cytosol | - | - | 12810727, 6884990
HMR_10111 | ATP + CoA + dehydrocholic acid -> AMP + PPi + dehydrocholoyl-CoA | cytosol | 6.2.1.7 | - | 12810727, 6884990
HMR_10112 | H2O + dehydrocholoyl-CoA -> CoA + H+ + dehydrocholic acid | cytosol | - | - | 12810727, 6884990